# RUNDC1
Organism: Homo sapiens
Evidence: text mining, prediction, high-throughput screens or automatic expansion of pathway diagrams; not curated as such by hand
Identifier: Q96C34
Protein name: RUN domain-containing protein 1

Text-mined or predicted regulation:
- Transcription factors without a cited paper, each regulates transcription of RUNDC1: CTCF [ARACNe-GTEx, PAZAR, DoRothEA confidence D]; ELK1 [ReMap, DoRothEA confidence D]; FOXA1, GATA3, SPI1, TFAP2C [PAZAR, DoRothEA confidence D]; STAT1 [JASPAR, PAZAR, DoRothEA confidence C]